Organism: Nonomuraea pusilla. Proteins placed by automatic annotation (unreviewed entries).

Sub-pathway: biotin from 7,8-diaminononanoate
Step 1 of 2: dethiobiotin synthase (EC 6.3.3.3). Genes: bioD (SAMN05660976_06169, A0A1H8BQW8)
  (7R,8S)-7,8-diammoniononanoate + CO2 + ATP = (4R,5S)-dethiobiotin + ADP + phosphate + 3 H(+) [RHEA:15805]

Pathway: biotin biosynthesis (cofactor biosynthesis) in Nonomuraea pusilla.
